# Cyanoamino acid metabolism - Gimesia aquarii
KEGG pathway gaw00460
Organism: Gimesia aquarii (Prokaryotes > Bacteria > Planctomycetota > Gimesia)
Derived from the reference map by orthology, which does not show that the pathway is active here.
Only part of this genome's gene assignments is listed here.
Class: Metabolism > Metabolism of other amino acids

[Reactions]
alpha-Aminopropiononitrile => Alanine. alpha-Aminopropiononitrile + 2 H2O <=> Alanine + Ammonia (R03542, EC 3.5.5.1). Catalysed by nitrilase: V144x_47600.
gamma-Amino-gamma-cyanobutanoate => Glutamate. gamma-Amino-gamma-cyanobutanoate + 2 H2O <=> Glutamate + Ammonia (R01887, EC 3.5.5.1). Catalysed by nitrilase: V144x_47600.
3-Cyano-L-alanine => gamma-Glutamyl-beta-cyanoalanine. 3-Cyano-L-alanine + L-Glutamate <=> gamma-Glutamyl-beta-cyanoalanine + H2O (R03970, EC 2.3.2.2). Catalysed by gamma-glutamyltranspeptidase / glutathione hydrolase: ggt (V144x_00980), ywrD (V144x_57550).
3-Aminopropiononitrile => gamma-Glutamyl-beta-aminopropiononitrile. 3-Aminopropiononitrile + L-Glutamate <=> gamma-Glutamyl-beta-aminopropiononitrile + H2O (R03971, EC 2.3.2.2). Catalysed by gamma-glutamyltranspeptidase / glutathione hydrolase: ggt, ywrD.
Glycine <=> L-Serine. 5,10-Methylenetetrahydrofolate + Glycine + H2O <=> Tetrahydrofolate + L-Serine (R00945, EC 2.1.2.1). Catalysed by glycine hydroxymethyltransferase: glyA (V144x_36750).
